A KEGG organism pathway
Organism: Microbacterium oleivorans (Prokaryotes > Bacteria > Actinomycetota > Microbacterium)
Derived from the reference map by orthology, which does not show that the pathway is active here.

[Reaction sequence 1]
(1) 5-Phospho-alpha-D-ribose 1-diphosphate <=> 1-(5-Phospho-D-ribosyl)-ATP. 1-(5-Phospho-D-ribosyl)-ATP + Diphosphate <=> ATP + 5-Phospho-alpha-D-ribose 1-diphosphate (R01071, EC 2.4.2.17). Catalysed by ATP phosphoribosyltransferase: hisG (BWL13_01421).
(2) 1-(5-Phospho-D-ribosyl)-ATP => Phosphoribosyl-AMP. 1-(5-Phospho-D-ribosyl)-ATP + H2O <=> Phosphoribosyl-AMP + Diphosphate (R04035, EC 3.6.1.31). Catalysed by phosphoribosyl-ATP pyrophosphohydrolase: hisE (BWL13_01420).
(3) Phosphoribosyl-AMP => 5-(5-Phospho-D-ribosylaminoformimino)-1-(5-phosphoribosyl)-imidazole-4-carboxamide. Phosphoribosyl-AMP + H2O <=> 5-(5-Phospho-D-ribosylaminoformimino)-1-(5-phosphoribosyl)-imidazole-4-carboxamide (R04037, EC 3.5.4.19). Catalysed by phosphoribosyl-AMP cyclohydrolase: hisI (BWL13_01423).
(4) 5-(5-Phospho-D-ribosylaminoformimino)-1-(5-phosphoribosyl)-imidazole-4-carboxamide <=> N-(5'-Phospho-D-1'-ribulosylformimino)-5-amino-1-(5''-phospho-D-ribosyl)-4-imidazolecarboxamide (R04640, EC 5.3.1.16). Catalysed by phosphoribosyl isomerase A: hisA (BWL13_00952).
(5) N-(5'-Phospho-D-1'-ribulosylformimino)-5-amino-1-(5''-phospho-D-ribosyl)-4-imidazolecarboxamide => D-erythro-1-(Imidazol-4-yl)glycerol 3-phosphate. N-(5'-Phospho-D-1'-ribulosylformimino)-5-amino-1-(5''-phospho-D-ribosyl)-4-imidazolecarboxamide + L-Glutamine <=> D-erythro-1-(Imidazol-4-yl)glycerol 3-phosphate + 1-(5'-Phosphoribosyl)-5-amino-4-imidazolecarboxamide + L-Glutamate (R04558, EC 4.3.2.10). Catalysed by imidazole glycerol-phosphate synthase subunit HisF: hisF (BWL13_01422); imidazole glycerol-phosphate synthase subunit HisH: hisH (BWL13_00951).
(6) D-erythro-1-(Imidazol-4-yl)glycerol 3-phosphate => 3-(Imidazol-4-yl)-2-oxopropyl phosphate. D-erythro-1-(Imidazol-4-yl)glycerol 3-phosphate <=> 3-(Imidazol-4-yl)-2-oxopropyl phosphate + H2O (R03457, EC 4.2.1.19). Catalysed by imidazoleglycerol-phosphate dehydratase: hisB (BWL13_00950).
(7) 3-(Imidazol-4-yl)-2-oxopropyl phosphate <=> L-Histidinol phosphate. L-Histidinol phosphate + 2-Oxoglutarate <=> 3-(Imidazol-4-yl)-2-oxopropyl phosphate + L-Glutamate (R03243, EC 2.6.1.9). Catalysed by histidinol-phosphate aminotransferase: hisC (BWL13_00949), pat (BWL13_02802).
(8) L-Histidinol phosphate => L-Histidinol. L-Histidinol phosphate + H2O <=> L-Histidinol + Orthophosphate (R03013, EC 3.1.3.15). Catalysed by histidinol-phosphatase: hisN (BWL13_01609).
(9) L-Histidinol => L-Histidinal. L-Histidinol + NAD+ <=> L-Histidinal + NADH + H+ (R03012, EC 1.1.1.23). Catalysed by histidinol dehydrogenase: hisD (BWL13_01061).
(10) L-Histidinal => L-Histidine. L-Histidinal + H2O + NAD+ <=> L-Histidine + NADH + H+ (R01163, EC 1.1.1.23). Catalysed by histidinol dehydrogenase: hisD.

[Reaction sequence 2 (genes listed for only part of it)]
(1) L-Histidine => Urocanate. L-Histidine <=> Urocanate + Ammonia (R01168, EC 4.3.1.3). Catalysed by histidine ammonia-lyase: hutH (BWL13_01910).
(2) Urocanate => 4-Imidazolone-5-propanoate. 4-Imidazolone-5-propanoate <=> Urocanate + H2O (R02914, EC 4.2.1.49). Catalysed by urocanate hydratase: hutU (BWL13_01909).
(3) 4-Imidazolone-5-propanoate => N-Formimino-L-glutamate. 4-Imidazolone-5-propanoate + H2O <=> N-Formimino-L-glutamate (R02288, EC 3.5.2.7). Catalysed by imidazolonepropionase: hutI (BWL13_01908).
(4) N-Formimino-L-glutamate => N-Formyl-L-glutamate. Reaction R02286. No gene is listed for this step.
(5) N-Formyl-L-glutamate => L-Glutamate. Reaction R00525. No gene is listed for this step.
* Alternative to steps 4-5: N-Formimino-L-glutamate => L-Glutamate. N-Formimino-L-glutamate + H2O <=> L-Glutamate + Formamide (R02285, EC 3.5.3.8). Catalysed by formiminoglutamase: hutG (BWL13_01906).

This pathway is Histidine metabolism - Microbacterium oleivorans.
KEGG pathway moo00340
Class: Metabolism > Amino acid metabolism

[Modules complete in this genome]
* Histidine biosynthesis, PRPP => histidine (M00026)
* Histidine degradation, histidine => N-formiminoglutamate => glutamate (M00045)
